Photosynthesis > photophosphorylation > photosystem I > PS-I complex > component PsaD
Galdieria sulphuraria, MapMan bin assignment (Mercator4 X4, Ensembl Plants 39)

Identifier: 1.1.4.2.4
Parent bin: Photosynthesis > photophosphorylation > photosystem I > PS-I complex

Genes assigned to this bin (1):
- Gasu_40480
